L-leucine biosynthesis in Neomoorella humiferrea

Class: Amino-acid biosynthesis. Proteins placed by automatic annotation (unreviewed entries).

Sub-pathway: L-leucine from 3-methyl-2-oxobutanoate
Step 1 of 4: 2-isopropylmalate synthase (EC 2.3.3.13). Genes: leuA_1 (MOHU_14540, A0A2T0ART9)
  3-methyl-2-oxobutanoate + acetyl-CoA + H2O = (2S)-2-isopropylmalate + CoA + H(+) [RHEA:21524]
Step 2 of 4: 3-isopropylmalate dehydratase (EC 4.2.1.33). Genes: dmdA (MOHU_14550, A0A2T0ARU7), dmdB (MOHU_14560, A0A2T0AS46)
  (2R,3S)-3-isopropylmalate = (2S)-2-isopropylmalate [RHEA:32287]
Step 3 of 4: 3-isopropylmalate dehydrogenase (EC 1.1.1.85). Genes: leuB (MOHU_14570, A0A2T0ARP5)
  (2R,3S)-3-isopropylmalate + NAD(+) = 4-methyl-2-oxopentanoate + CO2 + NADH [RHEA:32271]
Step 4 of 4: branched-chain-amino-acid transaminase (EC 2.6.1.42). Genes: ilvE (MOHU_14490, A0A2T0ARQ3)
  L-leucine + 2-oxoglutarate = 4-methyl-2-oxopentanoate + L-glutamate [RHEA:18321]
  L-valine + 2-oxoglutarate = 3-methyl-2-oxobutanoate + L-glutamate [RHEA:24813]
  L-isoleucine + 2-oxoglutarate = (S)-3-methyl-2-oxopentanoate + L-glutamate [RHEA:24801]
